MapMan bin: Cell cycle organisation > DNA replication > endoreduplication > somatic DNA topoisomerase VI complex > subunit TOP6B
Species: Carica papaya
Database: MapMan bin assignment (PLAZA 5.0)
Identifier: 13.2.6.1.2
Parent bin: Cell cycle organisation > DNA replication > endoreduplication > somatic DNA topoisomerase VI complex

Genes assigned to this bin (1):
- Cpa.g.sc84.111
